Thiamine metabolism - Nitrospirillum viridazoti
KEGG pathway nao00730
Organism: Nitrospirillum viridazoti (Prokaryotes > Bacteria > Alphaproteobacteria > Nitrospirillum)
The steps and any description are KEGG's general ones. This genome's genes are matched to them by orthology.
Class: Metabolism > Metabolism of cofactors and vitamins

## Thiamine biosynthesis, prokaryotes, AIR (+ DXP/glycine) => TMP/TPP (module M00895, partly present)
1. Sulfur-carrier protein => Adenylyl-[sulfur-carrier protein]. Reaction R07459. No gene is listed for this step.
2. Adenylyl-[sulfur-carrier protein] => Thiocarboxy-[sulfur-carrier protein]. Reaction R07461. No gene is listed for this step.
3. New starting compound: Glycine => Iminoglycine. Glycine + Oxygen <=> Iminoglycine + Hydrogen peroxide (R07463, EC 1.4.3.19). Catalysed by glycine oxidase: thiO (Y958_12335).
4. 1-Deoxy-D-xylulose 5-phosphate + Iminoglycine + Thiocarboxy-[sulfur-carrier protein] => 2-[(2R,5Z)-2-Carboxy-4-methylthiazol-5(2H)-ylidene]ethyl phosphate. 1-Deoxy-D-xylulose 5-phosphate + Iminoglycine + Thiocarboxy-[sulfur-carrier protein] <=> 2-[(2R,5Z)-2-Carboxy-4-methylthiazol-5(2H)-ylidene]ethyl phosphate + Sulfur-carrier protein + 2 H2O (R10247, EC 2.8.1.10). Catalysed by thiazole synthase: thiG (Y958_12325).
5. 2-[(2R,5Z)-2-Carboxy-4-methylthiazol-5(2H)-ylidene]ethyl phosphate => 2-(2-Carboxy-4-methylthiazol-5-yl)ethyl phosphate. Reaction R09977. No gene is listed for this step.
6. New starting compound: Aminoimidazole ribotide => 4-Amino-2-methyl-5-(phosphooxymethyl)pyrimidine. Aminoimidazole ribotide + S-Adenosyl-L-methionine <=> 4-Amino-2-methyl-5-(phosphooxymethyl)pyrimidine + 5'-Deoxyadenosine + L-Methionine + Formate + CO (R03472, EC 4.1.99.17). Catalysed by phosphomethylpyrimidine synthase: Y958_19845.
7. 4-Amino-2-methyl-5-(phosphooxymethyl)pyrimidine => 4-Amino-5-hydroxymethyl-2-methylpyrimidine diphosphate. ATP + 4-Amino-2-methyl-5-(phosphooxymethyl)pyrimidine <=> ADP + 4-Amino-5-hydroxymethyl-2-methylpyrimidine diphosphate (R04509, EC 2.7.4.7). Catalysed by hydroxymethylpyrimidine/phosphomethylpyrimidine kinase: thiD (Y958_09455).
8. 4-Amino-5-hydroxymethyl-2-methylpyrimidine diphosphate + 2-(2-Carboxy-4-methylthiazol-5-yl)ethyl phosphate => Thiamin monophosphate. 4-Amino-5-hydroxymethyl-2-methylpyrimidine diphosphate + 2-(2-Carboxy-4-methylthiazol-5-yl)ethyl phosphate <=> Thiamin monophosphate + Diphosphate + CO2 (R10712, EC 2.5.1.3). Catalysed by thiamine-phosphate pyrophosphorylase: thiE (Y958_09585), Y958_12320.
9. Thiamin monophosphate => Thiamin diphosphate. ATP + Thiamin monophosphate <=> ADP + Thiamin diphosphate (R00617, EC 2.7.4.16). Catalysed by thiamine-monophosphate kinase: thiL (Y958_07190).

## Thiamine salvage pathway, HMP/HET => TMP (module M00899, partly present)
1. 5-(2-Hydroxyethyl)-4-methylthiazole => 4-Methyl-5-(2-phosphooxyethyl)thiazole. Reaction R04448. No gene is listed for this step.
2. New starting compound: 4-Amino-5-hydroxymethyl-2-methylpyrimidine => 4-Amino-2-methyl-5-(phosphooxymethyl)pyrimidine. ATP + 4-Amino-5-hydroxymethyl-2-methylpyrimidine <=> ADP + 4-Amino-2-methyl-5-(phosphooxymethyl)pyrimidine (R03471, EC 2.7.1.49). Catalysed by hydroxymethylpyrimidine/phosphomethylpyrimidine kinase: thiD.
3. 4-Amino-2-methyl-5-(phosphooxymethyl)pyrimidine => 4-Amino-5-hydroxymethyl-2-methylpyrimidine diphosphate. Reaction R04509 (thiD), as in step 7 of module M00895.
4. 4-Amino-5-hydroxymethyl-2-methylpyrimidine diphosphate + 4-Methyl-5-(2-phosphooxyethyl)thiazole => Thiamin monophosphate. 4-Amino-5-hydroxymethyl-2-methylpyrimidine diphosphate + 4-Methyl-5-(2-phosphooxyethyl)thiazole <=> Diphosphate + Thiamin monophosphate (R03223, EC 2.5.1.3). Catalysed by thiamine-phosphate pyrophosphorylase: thiE, Y958_12320.

## Further reactions
- Thiamin diphosphate => Thiamin triphosphate. Thiamin diphosphate + ADP <=> Thiamin triphosphate + AMP (R11319, EC 2.7.4.3). Catalysed by adenylate kinase: Y958_09125.
- N-Formyl-4-amino-5-aminomethyl-2-methylpyrimidine => 4-Amino-5-aminomethyl-2-methylpyrimidine. N-Formyl-4-amino-5-aminomethyl-2-methylpyrimidine + H2O <=> 4-Amino-5-aminomethyl-2-methylpyrimidine + Formate (R11313, EC 3.5.1.-). Catalysed by formylaminopyrimidine deformylase: Y958_23475.
- D-Glyceraldehyde 3-phosphate + Pyruvate => 1-Deoxy-D-xylulose 5-phosphate. Pyruvate + D-Glyceraldehyde 3-phosphate <=> 1-Deoxy-D-xylulose 5-phosphate + CO2 (R05636, EC 2.2.1.7). Catalysed by 1-deoxy-D-xylulose-5-phosphate synthase: Y958_03585, Y958_22585.
- [Enzyme]-cysteine + L-Cysteine => [Enzyme]-S-sulfanylcysteine. [Enzyme]-cysteine + L-Cysteine <=> [Enzyme]-S-sulfanylcysteine + L-Alanine (R07460, EC 2.8.1.7). Catalysed by cysteine desulfurase: nifS (Y958_05405), Y958_21055, Y958_22385.
